Organism: Paludibacter propionicigenes WB4. Proteins placed by automatic annotation (unreviewed entries).

Member: thymidylate synthase (EC 2.1.1.45). Genes: thyA (Palpr_0860, E4T2R8)
  dUMP + (6R)-5,10-methylene-5,6,7,8-tetrahydrofolate = 7,8-dihydrofolate + dTMP [RHEA:12104]

Pathway: dTTP biosynthesis (pyrimidine metabolism) in Paludibacter propionicigenes WB4.
